Organism: Microscilla marina ATCC 23134. Proteins placed by automatic annotation (unreviewed entries).

Other members. Genes: M23134_00657 (A1ZVL6), M23134_00658 (A1ZVL7)

Pathway: poly-(R)-3-hydroxybutanoate biosynthesis (biopolymer metabolism) in Microscilla marina ATCC 23134.
